Glycine and Serine Metabolism in Microbacterium hydrocarbonoxydans SA35
Subsystem of EMBL GEMs Microbacterium hydrocarbonoxydans SA35, a genome-scale metabolic model of Microbacterium hydrocarbonoxydans SA35. It holds 10 reactions and 16 genes.
The model file names no subsystems; reactions are grouped by the subsystem or pathway that their identifiers have in BiGG, VMH, KEGG or MetaCyc, so a group may be only a fragment of its pathway.

1. Alanine glyoxylate aminotransferase  irreversible, EC 2.6.1.44
   L-Alanine + Glyoxylate <-> Glycine + Pyruvate  (cytosol)
   Genes: WP_045257414.1

2. Glycine hydroxymethyltransferase, reversible, EC 2.1.2.1
   L-Serine + 5,6,7,8-Tetrahydrofolate <-> Glycine + H2O + 5,10-Methylenetetrahydrofolate  (cytosol)
   Genes: WP_045258162.1

3. D-serine dehydrogenase
   Nicotinamide adenine dinucleotide phosphate + D-Serine <-> 2-Aminomalonate semialdehyde + H+ + Nicotinamide adenine dinucleotide phosphate - reduced  (cytosol)
   Genes: WP_045257809.1 or WP_082062275.1

4. L-serine dehydrogenase, EC 1.1.1.276
   Nicotinamide adenine dinucleotide phosphate + L-Serine <-> 2-Aminomalonate semialdehyde + H+ + Nicotinamide adenine dinucleotide phosphate - reduced  (cytosol)
   Genes: WP_045257809.1 or WP_082062275.1

5. Glycerate kinase, EC 2.7.1.31
   ATP + (R)-Glycerate -> D-Glycerate 2-phosphate + ADP + H+  (cytosol)
   Genes: WP_045256387.1 or WP_045257117.1

6. Phosphoglycerate dehydrogenase, EC 1.1.1.95
   3-Phospho-D-glycerate + Nicotinamide adenine dinucleotide -> 3-Phosphohydroxypyruvate + H+ + Nicotinamide adenine dinucleotide - reduced  (cytosol)
   Genes: WP_045256389.1 or WP_045256623.1 or WP_045256764.1 or WP_045257235.1 or WP_045258747.1

7. Phosphoserine transaminase, EC 2.6.1.52
   3-Phosphohydroxypyruvate + L-Glutamate -> 2-Oxoglutarate + O-Phospho-L-serine  (cytosol)
   Genes: WP_045255866.1

8. Phosphoserine phosphatase (L-serine), EC 3.1.3.3
   H2O + O-Phospho-L-serine -> Phosphate + L-Serine  (cytosol)
   Genes: WP_045258423.1

9. L-serine deaminase, EC 4.3.1.19
   L-Serine -> Ammonium + Pyruvate  (cytosol)
   Genes: WP_045257784.1 or WP_045259091.1

10. L-threonine dehydrogenase, EC 1.1.1.103
   Nicotinamide adenine dinucleotide + L-Threonine -> L-2-Amino-3-oxobutanoate + H+ + Nicotinamide adenine dinucleotide - reduced  (cytosol)
   Genes: WP_045256323.1